RNA biosynthesis > transcriptional regulation (part 1 of 2)
Setaria viridis, MapMan bin assignment (PLAZA 5.0)

Identifier: 15.5
Parent bin: RNA biosynthesis
Child terms with annotated genes: RNA biosynthesis > transcriptional regulation > C2C2 transcription factor superfamily (98); RNA biosynthesis > transcriptional regulation > transcription factor (E2F) (6); RNA biosynthesis > transcriptional regulation > transcription factor (EIL) (6); RNA biosynthesis > transcriptional regulation > transcription factor (GRAS) (57); RNA biosynthesis > transcriptional regulation > transcription factor (HSF) (26); RNA biosynthesis > transcriptional regulation > transcription factor (MADS/AGL) (67); RNA biosynthesis > transcriptional regulation > transcription factor (C2H2-ZF) (123); RNA biosynthesis > transcriptional regulation > transcription factor (C3H-ZF) (37); RNA biosynthesis > transcriptional regulation > transcription factor (NAC) (133); RNA biosynthesis > transcriptional regulation > transcription factor (SBP) (19); RNA biosynthesis > transcriptional regulation > transcription factor (TCP) (22); RNA biosynthesis > transcriptional regulation > MYB  transcription factor superfamily (220); RNA biosynthesis > transcriptional regulation > transcription factor (Trihelix) (22); RNA biosynthesis > transcriptional regulation > transcription factor (TUB) (15); RNA biosynthesis > transcriptional regulation > WRKY transcription factor activity (113); RNA biosynthesis > transcriptional regulation > transcription factor (ARR-B) (8); RNA biosynthesis > transcriptional regulation > transcription factor (AS2/LOB) (31); RNA biosynthesis > transcriptional regulation > transcription factor (ARID) (4); RNA biosynthesis > transcriptional regulation > transcription factor (CAMTA) (8); RNA biosynthesis > transcriptional regulation > transcription factor (ELF3) (2); RNA biosynthesis > transcriptional regulation > transcription factor (GeBP) (11); RNA biosynthesis > transcriptional regulation > transcription factor (PHD) (7); RNA biosynthesis > transcriptional regulation > Homeobox  transcription factor superfamily (107); RNA biosynthesis > transcriptional regulation > transcription factor (bHLH) (201); RNA biosynthesis > transcriptional regulation > transcription factor (S1Fa) (1); RNA biosynthesis > transcriptional regulation > transcription factor (BBR/BPC) (3); RNA biosynthesis > transcriptional regulation > transcription factor (BSD) (9); RNA biosynthesis > transcriptional regulation > transcription factor (VOZ) (2); RNA biosynthesis > transcriptional regulation > transcription factor (OFP) (34); RNA biosynthesis > transcriptional regulation > phosphatase-type transcription factor (DBP) (7); RNA biosynthesis > transcriptional regulation > transcription factor (BZR) (8); RNA biosynthesis > transcriptional regulation > transcription factor (LFY) (1); RNA biosynthesis > transcriptional regulation > transcription factor (LIM) (6); RNA biosynthesis > transcriptional regulation > bZIP  transcription factor superfamily (96); RNA biosynthesis > transcriptional regulation > transcription factor (HRT) (2); RNA biosynthesis > transcriptional regulation > transcription factor (PLATZ) (18); RNA biosynthesis > transcriptional regulation > transcription factor (ULT) (1); RNA biosynthesis > transcriptional regulation > transcription factor (TIFY) (12); RNA biosynthesis > transcriptional regulation > transcription factor (FRS/FRF) (46); RNA biosynthesis > transcriptional regulation > transcription factor (SRS) (6); RNA biosynthesis > transcriptional regulation > transcription factor (HUA2) (3); RNA biosynthesis > transcriptional regulation > transcription factor (DPB3) (2); RNA biosynthesis > transcriptional regulation > NF-Y transcription factor complex (31); RNA biosynthesis > transcriptional regulation > B3  transcription factor superfamily (57); RNA biosynthesis > transcriptional regulation > GRF-GIF transcription factor complex (13); RNA biosynthesis > transcriptional regulation > transcriptional repression (29); RNA biosynthesis > transcriptional regulation > transcriptional co-activator (BET/GTE) (12); RNA biosynthesis > transcriptional regulation > transcriptional co-activator (P15) (2); RNA biosynthesis > transcriptional regulation > transcriptional co-regulator (Pirin) (4); RNA biosynthesis > transcriptional regulation > NIN-like  transcription factor superfamily (14); RNA biosynthesis > transcriptional regulation > AP2/ERF  transcription factor superfamily (134); RNA biosynthesis > transcriptional regulation > AHL transcription factor superfamily (25); RNA biosynthesis > transcriptional regulation > transcription factor (TCX/CPP) (9)

RNA biosynthesis > transcriptional regulation > C2C2 transcription factor superfamily (98):
LOC117834003, LOC117834086, LOC117834458, LOC117834524, LOC117834525, LOC117835900, LOC117836086, LOC117836200, LOC117836339, LOC117836499, LOC117836626, LOC117836709, LOC117836757, LOC117836789, LOC117837313, LOC117837349, LOC117837825, LOC117838202, LOC117838348, LOC117838390, LOC117838477, LOC117838526, LOC117838838, LOC117838948, LOC117839702,
LOC117840359, LOC117840452, LOC117840493, LOC117840874, LOC117840888, LOC117841469, LOC117842993, LOC117843446, LOC117843757, LOC117843807, LOC117844628, LOC117844970, LOC117845008, LOC117845236, LOC117845544, LOC117846639, LOC117846898, LOC117846928, LOC117847233, LOC117847301, LOC117847458, LOC117847814, LOC117847883, LOC117847925, LOC117848281,
LOC117848632, LOC117849220, LOC117850108, LOC117850243, LOC117850714, LOC117851454, LOC117851949, LOC117851964, LOC117852134, LOC117852344, LOC117852883, LOC117853251, LOC117854535, LOC117854856, LOC117854965, LOC117855054, LOC117855225, LOC117855753, LOC117857697, LOC117858256, LOC117858947, LOC117858960, LOC117859020, LOC117859613, LOC117860857,
LOC117861258, LOC117862755, LOC117862845, LOC117862983, LOC117863955, LOC117864278, LOC117864280, LOC117865089, LOC117865370, LOC117865606, LOC117865803, LOC117866617, LOC117867066, Sevir.1G102800, Sevir.1G310900, Sevir.3G231700, Sevir.7G157300, Sevir.7G157500, Sevir.7G197100, Sevir.7G302700, Sevir.7G340448, Sevir.8G064300, Sevir.9G332100

RNA biosynthesis > transcriptional regulation > transcription factor (E2F) (6):
- LOC117865813 (transcription factor E2FA)
- LOC117865341 (transcription factor E2FA)
- LOC117856529 (transcription factor E2FA)
- LOC117838603 (E2F transcription factor-like E2FE)
- LOC117851407 (E2F transcription factor-like E2FE)
- LOC117865924 (transcription factor E2FB)

RNA biosynthesis > transcriptional regulation > transcription factor (EIL) (6):
- LOC117837345 (protein ETHYLENE-INSENSITIVE 3-like 1a)
- LOC117842069 (protein ETHYLENE-INSENSITIVE 3-like 2)
- LOC117843913 (ETHYLENE INSENSITIVE 3-like 3 protein)
- LOC117862141 (ETHYLENE INSENSITIVE 3-like 3 protein)
- LOC117863215 (putative ETHYLENE INSENSITIVE 3-like 4 protein)
- LOC117865617 (ETHYLENE INSENSITIVE 3-like 5 protein)

RNA biosynthesis > transcriptional regulation > transcription factor (GRAS) (57):
- LOC117833228 (scarecrow-like protein 3)
- LOC117833268 (putative disease resistance protein RGA1)
- LOC117833491 (protein SCARECROW)
- LOC117833823 (GRAS family protein RAM1)
- LOC117834702 (scarecrow-like protein 9)
- LOC117835271 (scarecrow-like protein 34)
- LOC117835667 (protein NODULATION SIGNALING PATHWAY 1)
- LOC117835827 (scarecrow-like protein 21)
- LOC117835913 (protein SHORT-ROOT 2)
- LOC117836481 (scarecrow-like protein 9)
- LOC117836733 (scarecrow-like protein 30)
- LOC117836965 (scarecrow-like protein 6)
- LOC117837224 (scarecrow-like protein 21)
- LOC117838085 (scarecrow-like protein 9)
- LOC117838421 (scarecrow-like protein 6)
- LOC117838480 (scarecrow-like protein 21)
- LOC117838658 (DELLA protein DWARF8)
- LOC117840088 (protein NODULATION SIGNALING PATHWAY 2)
- LOC117840367 (SCARECROW-LIKE protein 7)
- LOC117842533 (scarecrow-like protein 32)
- LOC117843608 (chitin-inducible gibberellin-responsive protein 1)
- LOC117843777 (protein MONOCULM 1)
- LOC117844476 (protein NODULATION SIGNALING PATHWAY 1)
- LOC117846427 (chitin-inducible gibberellin-responsive protein 2)
- LOC117846487 (protein SHORT-ROOT 1)
- LOC117846545 (scarecrow-like protein 23)
- LOC117847865 (scarecrow-like protein 32)
- LOC117849010 (protein SLENDER RICE1-LIKE 2)
- LOC117849072 (scarecrow-like protein 23)
- LOC117849146 (scarecrow-like protein 3)
- LOC117849444 (scarecrow-like protein 34)
- LOC117849765 (scarecrow-like protein 1)
- LOC117850971 (scarecrow-like protein 30)
- LOC117850972 (scarecrow-like protein 9)
- LOC117850973 (scarecrow-like protein 9)
- LOC117851385 (scarecrow-like protein 6)
- LOC117851628 (protein MONOCULM 1)
- LOC117854019 (protein DWARF AND LOW-TILLERING)
- LOC117854530 (scarecrow-like protein 3)
- LOC117855505 (protein SLENDER RICE1-LIKE 1)
- LOC117857538 (scarecrow-like protein 9)
- LOC117857944 (GRAS family protein RAD1)
- LOC117858169 (scarecrow-like protein 1)
- LOC117862480 (scarecrow-like protein 3)
- LOC117862481 (scarecrow-like protein 3)
- LOC117864461 (protein SCARECROW)
- LOC117864707 (scarecrow-like protein 23)
- LOC117864731 (scarecrow-like protein 34)
- LOC117864732 (scarecrow-like protein 9)
- LOC117864878 (scarecrow-like protein 9)
- LOC117864923 (protein NODULATION SIGNALING PATHWAY 2)
- LOC117864942 (scarecrow-like protein 3)
- LOC117865407 (scarecrow-like protein 21)
- LOC117865706 (uncharacterized LOC117865706)
- LOC117865999 (scarecrow-like protein 14)
- LOC117866899 (scarecrow-like protein 34)
- LOC117866900 (scarecrow-like protein 9)

RNA biosynthesis > transcriptional regulation > transcription factor (HSF) (26):
LOC117862614, Sevir.1G026300, LOC117853749, LOC117855640, LOC117840480, LOC117857871, LOC117834166, LOC117837502, LOC117848450, LOC117860021, LOC117842350, LOC117855741, LOC117845281, Sevir.4G250200, LOC117842003, LOC117842158, LOC117835011, LOC117835421, LOC117853295, LOC117854070, LOC117839773, LOC117842933, LOC117839235, LOC117855550, LOC117838082,
LOC117842442

RNA biosynthesis > transcriptional regulation > transcription factor (MADS/AGL) (67):
- LOC117833478 (agamous-like MADS-box protein AGL65)
- LOC117833918 (MADS-box protein ZMM17)
- LOC117834543 (agamous-like MADS-box protein AGL80)
- LOC117835276 (agamous-like MADS-box protein AGL80)
- LOC117836597 (MADS-box transcription factor 1)
- LOC117837179 (MADS-box transcription factor 50)
- LOC117837305 (MADS-box transcription factor 14)
- LOC117838786 (MADS-box transcription factor 47)
- LOC117838828 (agamous-like MADS-box protein AGL29)
- LOC117838970 (MADS-box transcription factor 56)
- LOC117839042 (MADS-box transcription factor 22)
- LOC117839575 (MADS-box transcription factor 34)
- LOC117843096 (MADS-box transcription factor 8)
- LOC117843108 (uncharacterized LOC117843108)
- LOC117844052 (agamous-like MADS-box protein AGL29)
- LOC117844571 (MADS-box transcription factor 6)
- LOC117844727 (agamous-like MADS-box protein AGL29)
- LOC117845043 (MADS-box transcription factor 57)
- LOC117845187 (MADS-box transcription factor 18)
- LOC117846532 (MADS-box transcription factor 15)
- LOC117847616 (MADS-box transcription factor 58)
- LOC117848871 (MADS-box transcription factor 13)
- LOC117848873 (MADS-box transcription factor 33)
- LOC117850065 (uncharacterized LOC117850065)
- LOC117850341 (MADS-box transcription factor 4)
- LOC117851622 (MADS-box transcription factor 5)
- LOC117851889 (MADS-box transcription factor 16)
- LOC117852373 (agamous-like MADS-box protein AGL66)
- LOC117852987 (agamous-like MADS-box protein AGL62)
- LOC117853203 (MADS-box transcription factor 55)
- LOC117853337 (MADS-box transcription factor 30)
- LOC117854529 (MADS-box transcription factor 32)
- LOC117854737 (uncharacterized LOC117854737)
- LOC117854844 (MADS-box transcription factor 2)
- LOC117855183 (agamous-like MADS-box protein AGL80)
- LOC117855457 (MADS-box transcription factor 51)
- LOC117855538 (MADS-box transcription factor 3)
- LOC117856112 (MADS-box transcription factor 51)
- LOC117856202 (agamous-like MADS-box protein AGL80)
- LOC117856389 (agamous-like MADS-box protein AGL61)
- LOC117856395 (agamous-like MADS-box protein AGL28)
- LOC117856933 (MADS-box transcription factor 21)
- LOC117857798 (MADS-box transcription factor 23)
- LOC117858833 (MADS-box transcription factor 27)
- LOC117860080 (MADS-box transcription factor 7)
- LOC117860459 (agamous-like MADS-box protein AGL104)
- LOC117860483 (MADS-box transcription factor 51)
- LOC117860508 (MADS-box transcription factor 23)
- LOC117860860 (MADS-box transcription factor 51)
- LOC117861058 (MADS-box transcription factor 26)
- LOC117861846 (uncharacterized LOC117861846)
- LOC117863242 (MADS-box transcription factor 17)
- LOC117863250 (MADS-box transcription factor 31)
- LOC117863361 (MADS-box transcription factor 26)
- LOC117863511 (MADS-box transcription factor 27)
- LOC117866282 (MADS-box protein SOC1)
- LOC140222759 (uncharacterized LOC140222759)
- LOC140222760 (uncharacterized LOC140222760)
- Sevir.1G076200
- Sevir.1G147100
- Sevir.3G056000
- Sevir.4G131200
- Sevir.4G250300
- Sevir.4G289404
- Sevir.5G031700
- Sevir.7G117800
- Sevir.9G271700

RNA biosynthesis > transcriptional regulation > transcription factor (C2H2-ZF) (123):
Sevir.1G000700 LOC117866781 LOC117840566 LOC117865792 LOC117844917 LOC117839768 LOC117834278 LOC117842247 LOC117843234 LOC117861324 LOC117844983 LOC117840777 LOC117855556 LOC117845198 LOC117851364 LOC117854268 Sevir.2G028300 LOC117857970 LOC117855380 LOC117837231 LOC117855799 LOC117863127 LOC117858943 LOC117840713 LOC117833897
LOC117845655 LOC117864799 LOC117853100 LOC117848163 Sevir.8G108100 LOC117835446 LOC117856046 LOC117833687 Sevir.3G408300 LOC117835606 LOC117850258 LOC117833867 LOC117837248 LOC117842174 LOC117836501 LOC117865890 LOC117835477 Sevir.6G185800 LOC117859718 Sevir.5G257000 LOC117841009 LOC117845749 LOC117854140 LOC117848675 LOC117863806
LOC117861765 LOC117841124 Sevir.7G322600 LOC117843249 LOC117848239 LOC117864743 LOC117859973 LOC117861502 LOC117845920 LOC117840727 LOC117835977 LOC117858773 LOC117853724 LOC117839822 LOC117843224 LOC117845748 LOC117847700 LOC117844136 Sevir.9G043800 LOC117839647 LOC117864827 LOC117852090 Sevir.2G230600 LOC117854738 LOC117858938
LOC117860632 LOC117841020 LOC117842303 LOC117836831 LOC117837896 LOC117834107 Sevir.2G039500 LOC117850024 LOC117855956 LOC117856560 LOC117839836 LOC117856995 LOC117851747 LOC117860186 LOC117843235 Sevir.1G066600 LOC140222504 LOC117842880 LOC117850478 LOC117853146 LOC117842033 LOC117842879 LOC117840020 LOC117841633 LOC117858364
Sevir.8G096700 Sevir.7G203600 LOC117847949 Sevir.5G256900 Sevir.8G257600 LOC117845025 LOC117835436 LOC117837161 LOC117864417 LOC117858482 LOC117858834 LOC117863080 LOC117839947 LOC117861910 LOC117847230 LOC117839682 LOC117836970 Sevir.8G108400 LOC117837824 LOC117866864 LOC117866420 LOC117843163 LOC117836303

RNA biosynthesis > transcriptional regulation > transcription factor (C3H-ZF) (37):
LOC117858453, LOC117845230, LOC117835173, LOC117838709, LOC117835406, LOC117833362, LOC117849550, LOC117855373, LOC117839088, LOC117864985, LOC117856119, LOC117857736, LOC117857745, LOC117857125, LOC117848557, LOC117866836, LOC117848313, LOC117857873, LOC117844619, LOC117865960, LOC117859589, LOC117833225, LOC117852533, LOC117859037, LOC117852144,
LOC117847215, LOC117860923, LOC117847267, LOC117836851, LOC117836593, LOC117841932, LOC117837035, LOC117848519, LOC117861640, LOC117836053, LOC117848202, LOC117841151

RNA biosynthesis > transcriptional regulation > transcription factor (NAC) (133):
- Sevir.1G127300
- LOC117863314 (NAC domain-containing protein 10)
- LOC117857776 (NAC domain-containing protein 48)
- LOC140222351 (uncharacterized LOC140222351)
- LOC117858605 (uncharacterized LOC117858605)
- LOC117862871 (NAC domain-containing protein 7)
- LOC117834527 (NAC domain-containing protein 86)
- Sevir.9G017900
- LOC117838847 (putative NAC domain-containing protein 94)
- LOC117857922 (NAC domain-containing protein 75)
- Sevir.2G026200
- LOC117857634 (NAC domain-containing protein 104)
- Sevir.2G356900
- LOC117865235 (protein BEARSKIN2)
- LOC117853184 (NAC domain-containing protein 75)
- LOC117852197 (NAC domain-containing protein 21/22)
- LOC117860124 (NAC domain-containing protein 30)
- LOC117836318 (NAC domain-containing protein 58)
- LOC117854928 (NAC domain-containing protein 20)
- LOC117864199 (uncharacterized LOC117864199)
- Sevir.2G021000
- Sevir.2G357300
- LOC117854084 (NAC domain-containing protein 22)
- Sevir.9G017500
- LOC117843552 (NAC domain-containing protein 73)
- LOC117850978 (NAC domain-containing protein 83)
- LOC117842779 (NAC domain-containing protein 4)
- LOC140222369 (uncharacterized LOC140222369)
- LOC117836806 (NAC domain-containing protein 100)
- LOC117835837 (protein CUP-SHAPED COTYLEDON 1)
- LOC140222741 (uncharacterized LOC140222741)
- LOC117841620 (uncharacterized LOC117841620)
- Sevir.7G000300
- LOC117860936 (uncharacterized LOC117860936)
- LOC117855075 (NAC domain-containing protein 2)
- LOC117848783 (uncharacterized LOC117848783)
- LOC117863237 (SUPPRESSOR OF GAMMA RESPONSE 1)
- Sevir.9G039900
- LOC117850710 (transcription factor JUNGBRUNNEN 1)
- LOC117843657 (uncharacterized LOC117843657)
- LOC117847369 (uncharacterized LOC117847369)
- Sevir.1G130900
- Sevir.9G293400
- LOC117844555 (protein FEZ)
- LOC117861645 (NAC transcription factor 56)
- Sevir.9G395000
- LOC117852528 (uncharacterized LOC117852528)
- LOC117864295 (NAC domain-containing protein 4)
- LOC117851311 (NAC domain-containing protein 105)
- LOC117845062 (NAC domain-containing protein 100)
- LOC117860738 (NAC domain-containing protein 18)
- LOC117842207 (NAC domain-containing protein 92)
- LOC117862902 (NAC domain-containing protein 77)
- LOC117866380 (uncharacterized LOC117866380)
- LOC117839892 (uncharacterized LOC117839892)
- LOC117856449 (uncharacterized LOC117856449)
- LOC117839000 (NAC domain-containing protein 22)
- LOC117863094 (NAC domain-containing protein 104)
- LOC117855318 (NAC domain-containing protein 90)
- LOC117834190 (NAC domain-containing protein 58)
- Sevir.5G017100
- Sevir.1G126800
- LOC117842829 (NAC domain-containing protein 58)
- LOC117841929 (NAC domain-containing protein 41)
- LOC117838750 (NAC domain-containing protein 54)
- LOC117836548 (NAC domain-containing protein 37)
- LOC117857504 (uncharacterized LOC117857504)
- LOC117864168 (NAC domain-containing protein 7)
- LOC117853266 (SUPPRESSOR OF GAMMA RESPONSE 1)
- LOC117860420 (NAC domain-containing protein 100)
- LOC117851650 (uncharacterized LOC117851650)
- Sevir.1G187100
- LOC117833628 (NAC domain-containing protein 90)
- LOC117857146 (NAC domain-containing protein 82)
- LOC117854747 (NAC domain-containing protein 83)
- LOC117863081 (protein CUP-SHAPED COTYLEDON 1)
- Sevir.1G127500
- Sevir.5G272000
- LOC117850143 (NAC domain-containing protein 90)
- LOC117845489 (NAC domain-containing protein 68)
- LOC117845239 (NAC transcription factor NAM-B2)
- LOC117845152 (NAC domain-containing protein 54)
- LOC117848967 (NAC domain-containing protein 76)
- LOC117845602 (SUPPRESSOR OF GAMMA RESPONSE 1)
- Sevir.7G325800
- LOC117836311 (uncharacterized LOC117836311)
- LOC117847261 (NAC domain-containing protein 48)
- LOC117861164 (NAC domain-containing protein 21/22)
- LOC117846177 (NAC domain-containing protein 20)
- LOC140221083 (uncharacterized LOC140221083)
- Sevir.9G025200
- LOC117858047 (NAC domain-containing protein 74)
- Sevir.3G134700
- LOC117863142 (NAC domain-containing protein 21/22)
- LOC117864026 (NAC domain-containing protein 76)
- LOC117862730 (NAC domain-containing protein 1)
- Sevir.9G264300
- LOC117842325 (NAC domain-containing protein 67)
- Sevir.2G238600
- LOC117841452 (NAC domain-containing protein 79)
- LOC117859708 (NAC domain-containing protein 43)
- Sevir.9G349900
- Sevir.3G107200
- LOC117862001 (uncharacterized LOC117862001)
- LOC117855215 (uncharacterized LOC117855215)
- LOC117834219 (NAC domain-containing protein 18)
- LOC117866619 (NAC domain-containing protein 77)
- LOC117851678 (uncharacterized LOC117851678)
- LOC117864334 (putative NAC domain-containing protein 94)
- LOC117845154 (NAC domain-containing protein 86)
- LOC117845630 (NAC domain-containing protein 46)
- LOC117860116 (NAC domain-containing protein 92)
- Sevir.8G026200
- Sevir.9G028700
- LOC117833493 (NAC domain-containing protein 71)
- LOC117849534 (NAC domain-containing protein 75)
- LOC117837506 (protein CUP-SHAPED COTYLEDON 3)
- LOC117848502 (NAC domain-containing protein 73)
- LOC117837430 (NAC domain-containing protein 2)
- LOC117849729 (NAC domain-containing protein 21/22)
- LOC117841014 (NAC domain-containing protein 37)
- LOC117861447 (protein FEZ)
- LOC117859843 (uncharacterized LOC117859843)
- LOC117840625 (NAC domain-containing protein 92)
- LOC117855175 (uncharacterized LOC117855175)
- LOC117833187 (uncharacterized LOC117833187)
- LOC117857365 (NAC domain-containing protein 68)
- LOC117856153 (protein CUP-SHAPED COTYLEDON 1)
- LOC117854720 (NAC domain-containing protein 73)
- Sevir.7G325200
- LOC117846820 (uncharacterized LOC117846820)
- LOC117858227 (NAC domain-containing protein 48)
- LOC117853226 (NAC domain-containing protein 76)

RNA biosynthesis > transcriptional regulation > transcription factor (SBP) (19):
- LOC117833803 (putative squamosa promoter-binding-like protein 19)
- LOC117837250 (squamosa promoter-binding-like protein 6)
- LOC117841720 (squamosa promoter-binding-like protein 5)
- LOC117841930 (squamosa promoter-binding-like protein 17)
- LOC117841934 (uncharacterized LOC117841934)
- LOC117846312 (squamosa promoter-binding-like protein 13)
- LOC117846371 (squamosa promoter-binding-like protein 18)
- LOC117847088 (protein LIGULELESS 1)
- LOC117847342 (squamosa promoter-binding-like protein 4)
- LOC117849660 (squamosa promoter-binding-like protein 9)
- LOC117850817 (squamosa promoter-binding-like protein 3)
- LOC117851546 (squamosa promoter-binding-like protein 10)
- LOC117852865 (squamosa promoter-binding-like protein 12)
- LOC117855532 (squamosa promoter-binding-like protein 1)
- LOC117857747 (squamosa promoter-binding-like protein 2)
- LOC117860205 (squamosa promoter-binding-like protein 15)
- LOC117860437 (squamosa promoter-binding-like protein 14)
- LOC117862225 (teosinte glume architecture 1)
- LOC117863079 (squamosa promoter-binding-like protein 7)

RNA biosynthesis > transcriptional regulation > transcription factor (TCP) (22):
LOC117854795 LOC117859085 LOC117865595 LOC117843305 LOC117859986 LOC117841671 LOC117842961 LOC117848894 LOC117858856 LOC117856502 LOC117859594 LOC117838685 LOC117855715 LOC117854002 LOC117842362 LOC117862985 LOC117865857 Sevir.2G103700 LOC117857618 LOC117840951 LOC117842997 LOC117846955

RNA biosynthesis > transcriptional regulation > MYB  transcription factor superfamily (220):
LOC117833204, LOC117833554, LOC117834019, LOC117834391, LOC117834911, LOC117835253, LOC117835358, LOC117835927, LOC117836127, LOC117836295, LOC117836302, LOC117836322, LOC117836544, LOC117836615, LOC117836695, LOC117836849, LOC117837058, LOC117837184, LOC117837782, LOC117838152, LOC117838411, LOC117838535, LOC117838758, LOC117838783, LOC117838894,
LOC117839432, LOC117839513, LOC117839632, LOC117839756, LOC117839945, LOC117840126, LOC117840318, LOC117840699, LOC117840724, LOC117840747, LOC117842262, LOC117842404, LOC117842551, LOC117842590, LOC117842655, LOC117842842, LOC117842852, LOC117842915, LOC117842991, LOC117843230, LOC117843237, LOC117843395, LOC117843808, LOC117844078, LOC117844080,
LOC117844082, LOC117844190, LOC117844191, LOC117844629, LOC117844865, LOC117844866, LOC117844910, LOC117844930, LOC117845149, LOC117845166, LOC117845272, LOC117845429, LOC117845452, LOC117845530, LOC117845535, LOC117845554, LOC117845820, LOC117846260, LOC117846292, LOC117846877, LOC117847464, LOC117847486, LOC117847531, LOC117847554, LOC117847594,
LOC117847875, LOC117847927, LOC117848072, LOC117848084, LOC117848172, LOC117848497, LOC117848504, LOC117849419, LOC117849492, LOC117849568, LOC117849643, LOC117849701, LOC117849726, LOC117849882, LOC117849983, LOC117849994, LOC117850056, LOC117850182, LOC117850274, LOC117850382, LOC117850499, LOC117850631, LOC117850852, LOC117851357, LOC117851369,
LOC117851411, LOC117851651, LOC117851669, LOC117851692, LOC117851819, LOC117852333, LOC117852497, LOC117852643, LOC117852836, LOC117852842, LOC117853020, LOC117853256, LOC117853376, LOC117853432, LOC117853647, LOC117853788, LOC117853798, LOC117854067, LOC117854418, LOC117854471, LOC117854508, LOC117854549, LOC117854568, LOC117854597, LOC117854686,
LOC117854998, LOC117855193, LOC117855260, LOC117855362, LOC117855393, LOC117855487, LOC117855563, LOC117855601, LOC117855643, LOC117855713, LOC117855771, LOC117855812, LOC117855813, LOC117856545, LOC117856674, LOC117856915, LOC117857436, LOC117858046, LOC117858059, LOC117858281, LOC117858289, LOC117858300, LOC117858454, LOC117858623, LOC117858645,
LOC117858708, LOC117858728, LOC117858733, LOC117858789, LOC117858797, LOC117858840, LOC117859138, LOC117859351, LOC117859510, LOC117859516, LOC117859789, LOC117859953, LOC117860122, LOC117860150, LOC117860156, LOC117860241, LOC117860419, LOC117860454, LOC117861009, LOC117861064, LOC117861174, LOC117861369, LOC117861503, LOC117861528, LOC117861622,
LOC117861890, LOC117861941, LOC117862004, LOC117862229, LOC117862376, LOC117862629, LOC117862823, LOC117862941, LOC117863022, LOC117863023, LOC117863183, LOC117863197, LOC117863263, LOC117863292, LOC117863306, LOC117863824, LOC117863825, LOC117863974, LOC117864294, LOC117864509, LOC117864977, LOC117865323, LOC117865345, LOC117865754, LOC117865961,
LOC117866306, LOC117866518, LOC117866581, LOC117866828, LOC117866853, LOC117866937, LOC140221371, LOC140221638, LOC140222332, LOC140222751, Sevir.2G082000, Sevir.2G313200, Sevir.3G116100, Sevir.3G145300, Sevir.3G371300, Sevir.4G163500, Sevir.5G263000, Sevir.5G263400, Sevir.6G154400, Sevir.9G344100

RNA biosynthesis > transcriptional regulation > transcription factor (Trihelix) (22):
LOC117834551, LOC117835751, LOC117835752, LOC117838608, LOC117839445, LOC117839460, LOC117840892, LOC117841397, LOC117845302, LOC117849535, LOC117850924, LOC117857973, LOC117859164, LOC117860819, LOC117862560, LOC117862977, LOC117863184, LOC117864415, LOC117864471, LOC117864481, LOC117865060, LOC117865211

RNA biosynthesis > transcriptional regulation > transcription factor (TUB) (15):
- LOC117861922 (tubby-like protein 4)
- LOC117848278 (tubby-like F-box protein 7)
- LOC117850084 (tubby-like F-box protein 8)
- LOC117848927 (tubby-like F-box protein 10)
- Sevir.7G067900
- LOC117863425 (tubby-like F-box protein 14)
- LOC117858034 (tubby-like F-box protein 1)
- LOC117833395 (tubby-like F-box protein 13)
- LOC117856104 (tubby-like F-box protein 3)
- LOC117838114 (tubby-like F-box protein 6)
- LOC117848674 (tubby-like F-box protein 9)
- LOC117834821 (tubby-like F-box protein 5)
- LOC117843406 (tubby-like F-box protein 6)
- LOC117861093 (tubby-like F-box protein 12)
- LOC117859218 (tubby-like F-box protein 9)

RNA biosynthesis > transcriptional regulation > WRKY transcription factor activity (113):
- LOC117833384 (uncharacterized LOC117833384)
- LOC117833670 (probable WRKY transcription factor 70)
- LOC117833671 (probable WRKY transcription factor 46)
- LOC117833886 (uncharacterized LOC117833886)
- LOC117834134 (probable WRKY transcription factor 62)
- LOC117834763 (uncharacterized LOC117834763)
- LOC117835899 (uncharacterized LOC117835899)
- LOC117836052 (probable WRKY transcription factor 14)
- LOC117837032 (uncharacterized LOC117837032)
- LOC117837640 (probable WRKY transcription factor 57)
- LOC117838042 (uncharacterized LOC117838042)
- LOC117838616 (probable WRKY transcription factor 3)
- LOC117839147 (protein WRKY1)
- LOC117839205 (probable WRKY transcription factor 58)
- LOC117839627 (uncharacterized LOC117839627)
- LOC117839730 (probable WRKY transcription factor 10)
- LOC117839933 (transcription factor WRKY45-1)
- LOC117839936 (protein WRKY1)
- LOC117839957 (probable WRKY transcription factor 4)
- LOC117841107 (probable WRKY transcription factor 14)
- LOC117842106 (uncharacterized LOC117842106)
- LOC117842457 (uncharacterized LOC117842457)
- LOC117842683 (WRKY transcription factor WRKY71)
- LOC117843187 (WRKY transcription factor WRKY76)
- LOC117843481 (uncharacterized LOC117843481)
- LOC117843919 (disease resistance protein RGA5)
- LOC117844121 (lecithin-cholesterol acyltransferase-like 1)
- LOC117844587 (transcription factor WRKY45-1)
- LOC117845383 (uncharacterized LOC117845383)
